Organism: Homo sapiens
Category: Drug Action

Description
Clonazepam is a long-acting benzodiazepine with intermediate onset commonly used to treat panic disorders, severe anxiety, and seizures. Clonazepam ballosterically binds on the benzodiazepine receptors in the post-synaptic GABA-A ligand-gated chloride channel in different sites of the central nervous system (CNS). This binding will result in an increase on the GABA inhibitory effects which is translated as an increase in the flow of chloride ions into the cell causing hyperpolarization and stabilization of the cellular plasma membrane. Benzodiazepine receptor associated GABA(a) receptors exist both peripherally and in the CNS, this activity consequently facilitates various effects like sedation, hypnosis, skeletal muscle relaxation, anticonvulsant activity, and anxiolytic action. In particular, when out of the ordinary rapid and repetitive electrical signals are released in the CNS, it is proposed that the brain can become over-stimulated and ordinary functions are disrupted - resulting in seizure activity. By enhancing the neuro-inhibitory activity of GABA, it is believed that clonazepam can facilitate in decreasing any excessive electrical nerve activity in the CNS that might be contributing to seizures. Concurrently, it is also believed that clonazepam's actions in enhancing GABA effects may inhibit neuronal activity proposed to occur in amygdala-centered fear circuits - therefore assisting in the management of anxiety or panic

Reactions among these elements
1. Adenosine triphosphate => cAMP + Pyrophosphate; catalyst: Adenylate cyclase type 1 (ADCY1), Adenylyl cyclase complex (ADCY1, ADCY2, ADCY3, ADCY5, ADCY6, ADCY7, ADCY8, ADCY9, ADCY4)
2. Adenosine triphosphate => cAMP + 2 Phosphate; catalyst: Adenylate cyclase type 1 (ADCY1)
3. L-Glutamic acid <=> γ-Aminobutyric acid + Carbon dioxide; catalyst: Glutamate decarboxylase 1 (GAD1)

Proteins
Gamma-aminobutyric acid receptor subunit beta-2 (GABRB2, P47870); Gamma-aminobutyric acid receptor subunit gamma-2 (GABRG2, P18507); Gamma-aminobutyric acid receptor subunit alpha-1 (GABRA1, P14867); Adenylate cyclase type 1 (ADCY1, Q08828); Vesicular inhibitory amino acid transporter (SLC32A1, Q9H598); Voltage-dependent P/Q-type calcium channel subunit alpha-1A (CACNA1A, O00555); Glutamate decarboxylase 1 (GAD1, Q99259)

Genes in the diagram
GABBR2

Compounds and other labels in the diagram
Adenosine triphosphate; Calcium; Carbon dioxide; Chloride ion; Clonazepam; L-Glutamic acid; Magnesium; Pyridoxal 5'-phosphate; Pyrophosphate; γ-Aminobutyric acid

References
PMID 2465923, PMID 15489334, PMID 2847710, PMID 25124326, PMID 27789573, PMID 8264558, PMID 11328646, PMID 16924025, PMID 20485450, PMID 8088791, PMID 1549570, PMID 1683462

Pathway: Clonazepam Action Pathway (SMP0125054)